Organism: Helicobacter felis ATCC 49179. Proteins placed by automatic annotation (unreviewed entries).

Member: beta-ketoacyl-[acyl-carrier-protein] synthase III (EC 2.3.1.180). Genes: fabH (Hfelis_03240, E7A8X2)
  malonyl-[ACP] + acetyl-CoA + H(+) = 3-oxobutanoyl-[ACP] + CO2 + CoA [RHEA:12080]
Member: beta-ketoacyl-[acyl-carrier-protein] synthase I (EC 2.3.1.41); beta-ketoacyl-[acyl-carrier-protein] synthase II (EC 2.3.1.179). Genes: fabF (Hfelis_04040, E7A9B0)
  a fatty acyl-[ACP] + malonyl-[ACP] + H(+) = a 3-oxoacyl-[ACP] + holo-[ACP] + CO2 [RHEA:22836]
  (9Z)-hexadecenoyl-[ACP] + malonyl-[ACP] + H(+) = 3-oxo-(11Z)-octadecenoyl-[ACP] + holo-[ACP] + CO2 [RHEA:55040]
Other members. Genes: Hfelis_11540 (E7A8V7), acpP (Hfelis_04030, E7A9A9), accB (Hfelis_06710, E7AAT4)

Pathway: fatty acid biosynthesis (lipid metabolism) in Helicobacter felis ATCC 49179.
